RNA degradation - Hafnia paralvei
KEGG pathway hpar03018
Organism: Hafnia paralvei (Prokaryotes > Bacteria > Enterobacteria > Hafnia)
Projected from a reference pathway through KEGG orthologs, so not all of it need apply to this organism.
Only part of this genome's gene assignments is listed here.
Class: Genetic Information Processing > Folding, sorting and degradation

The correct processing, quality control and turnover of cellular RNA molecules are critical to many aspects in the expression of genetic information. In eukaryotes, two major pathways of mRNA decay exist and both pathways are initiated by poly(A) shortening of the mRNA. In the 5' to 3' pathway, this is followed by decapping which then permits the 5' to 3' exonucleolytic degradation of transcripts. In the 3' to 5' pathway, the exosome, a large multisubunit complex, plays a key role. The exosome exists in archaeal cells, too. In bacteria, endoribonuclease E, a key enzyme involved in RNA decay and processing, organizes a protein complex called degradosome. RNase E or R interacts with the phosphate-dependent exoribonuclease polynucleotide phosphorylase, DEAD-box helicases, and additional factors in the RNA-degrading complex.

[Genes]
* pfkA (AL518_04220): 6-phosphofructokinase [K00850; EC 2.7.1.11]
* ppk1 (AL518_10730): polyphosphate kinase 1 [K00937; EC 2.7.4.1]
* pnp (AL518_01960): polyribonucleotide nucleotidyltransferase [K00962; EC 2.7.7.8]
* AL518_08680: polynucleotide adenylyltransferase [K00970; EC 2.7.7.19]
* AL518_19585: phosphopyruvate hydratase [K01689; EC 4.2.1.11]
* rho (AL518_03910): transcription termination factor Rho [K03628]
* AL518_03735: DNA helicase RecQ [K03654; EC 5.6.2.4]
* AL518_02275: RNA chaperone Hfq [K03666]
* AL518_03920: ATP-dependent RNA helicase RhlB [K03732; EC 5.6.2.7]
* groL (AL518_02540): chaperonin GroEL [K04077; EC 5.6.1.7]
* AL518_01950: DEAD/DEAH family ATP-dependent RNA helicase [K05592; EC 5.6.2.7]
* AL518_13100: ribonuclease E [K08300; EC 3.1.26.12]
* AL518_11895: ATP-dependent RNA helicase RhlE [K11927; EC 5.6.2.7]
* AL518_02240: ribonuclease R [K12573; EC 3.1.13.1]
